# RNA processing > pre-mRNA splicing > U2-type-intron-specific major spliceosome > U2 small nuclear ribonucleoprotein particle (snRNP) > splicing factor 3A complex

Organism: Digitaria exilis
Source: MapMan bin assignment (PLAZA 5.0)

RNA processing > pre-mRNA splicing > U2-type-intron-specific major spliceosome > U2 small nuclear ribonucleoprotein particle (snRNP) > splicing factor 3A complex > component SF3A1 (2):
Dexi5A01G0021750, Dexi5B01G0021790

RNA processing > pre-mRNA splicing > U2-type-intron-specific major spliceosome > U2 small nuclear ribonucleoprotein particle (snRNP) > splicing factor 3A complex > component SF3A2 (2):
- Dexi9A01G0040520
- Dexi9B01G0039600

RNA processing > pre-mRNA splicing > U2-type-intron-specific major spliceosome > U2 small nuclear ribonucleoprotein particle (snRNP) > splicing factor 3A complex > component SF3A3 (2):
Dexi5B01G0023780 Dexi5A01G0023590

Identifier: 16.2.1.2.3
Parent bin: RNA processing > pre-mRNA splicing > U2-type-intron-specific major spliceosome > U2 small nuclear ribonucleoprotein particle (snRNP)
Child terms with annotated genes: RNA processing > pre-mRNA splicing > U2-type-intron-specific major spliceosome > U2 small nuclear ribonucleoprotein particle (snRNP) > splicing factor 3A complex > component SF3A1 (2); RNA processing > pre-mRNA splicing > U2-type-intron-specific major spliceosome > U2 small nuclear ribonucleoprotein particle (snRNP) > splicing factor 3A complex > component SF3A2 (2); RNA processing > pre-mRNA splicing > U2-type-intron-specific major spliceosome > U2 small nuclear ribonucleoprotein particle (snRNP) > splicing factor 3A complex > component SF3A3 (2)
